Putrescine degradation in Myripristis murdjan

Class: Amine and polyamine degradation. Proteins placed by automatic annotation (unreviewed entries).

Sub-pathway: N-acetylputrescine from putrescine
Step 1 of 1: diamine N-acetyltransferase (EC 2.3.1.57). Genes: LOC115371732 (A0A667XCY2)
  an alkane-alpha,omega-diamine + acetyl-CoA = an N-acetylalkane-alpha,omega-diamine + CoA + H(+) [RHEA:11116]
  spermidine + acetyl-CoA = N(1)-acetylspermidine + CoA + H(+) [RHEA:28150]
  spermine + acetyl-CoA = N(1)-acetylspermine + CoA + H(+) [RHEA:33099]
Step 1 of 1: diamine N-acetyltransferase (EC 2.3.1.57). Genes: SAT1 (A0A668A1I3)
  an alkane-alpha,omega-diamine + acetyl-CoA = an N-acetylalkane-alpha,omega-diamine + CoA + H(+) [RHEA:11116]
  spermine + acetyl-CoA = N(1)-acetylspermine + CoA + H(+) [RHEA:33099]
  spermidine + acetyl-CoA = N(1)-acetylspermidine + CoA + H(+) [RHEA:28150]
